Selenocysteinyl-tRNA(Sec) biosynthesis in Halanaerobium saccharolyticum subsp. saccharolyticum DSM 6643

Class: Aminoacyl-tRNA biosynthesis. Proteins placed by automatic annotation (unreviewed entries).

Sub-pathway: L-seryl-tRNA(Sec) from L-serine and tRNA(Sec)
Step 1 of 1: serine--tRNA ligase (EC 6.1.1.11). Genes: serS (HSACCH_00943, M5E0A3)
  tRNA(Ser) + L-serine + ATP = L-seryl-tRNA(Ser) + AMP + diphosphate + H(+) [RHEA:12292]
  tRNA(Sec) + L-serine + ATP = L-seryl-tRNA(Sec) + AMP + diphosphate + H(+) [RHEA:42580]

Sub-pathway: selenocysteinyl-tRNA(Sec) from L-seryl-tRNA(Sec) (bacterial route)
Step 1 of 1: L-seryl-tRNA(Sec) selenium transferase (EC 2.9.1.1). Genes: selA (HSACCH_01554, M5E1G3)
  L-seryl-tRNA(Sec) + selenophosphate + H(+) = L-selenocysteinyl-tRNA(Sec) + phosphate [RHEA:22728]
